One subsystem of EMBL GEMs Pseudoxanthomonas dokdonensis DSM 21858, a genome-scale metabolic model of Pseudoxanthomonas dokdonensis DSM 21858: 3 reactions and 1 gene.
The model file names no subsystems; reactions are grouped by the subsystem or pathway that their identifiers have in BiGG, VMH, KEGG or MetaCyc, so a group may be only a fragment of its pathway.

- H2O + Mannotetraose -> D-Mannose + Mannotriose (beta-1,4) in the cytosol. Mannase, encoded by WP_057657669.1.
- H2O + Mannotriose (beta-1,4) -> D-Mannose + Mannobiose (beta-1,4) in the cytosol. Mannase, encoded by WP_057657669.1.
- H2O + Mannobiose (beta-1,4) -> 2 D-Mannose in the cytosol. Mannase, encoded by WP_057657669.1.

Subsystem: Mannan Metabolism